Organism: Acidithiobacillus ferrooxidans ATCC 23270. Proteins placed by automatic annotation (unreviewed entries).

Sub-pathway: D-glycero-alpha-D-manno-heptose 7-phosphate and D-glycero-beta-D-manno-heptose 7-phosphate from sedoheptulose 7-phosphate
Step 1 of 1: D-sedoheptulose-7-phosphate isomerase (EC 5.3.1.28). Genes: gmhA (AFE_0141, B7J3N8)
  2 D-sedoheptulose 7-phosphate = D-glycero-alpha-D-manno-heptose 7-phosphate + D-glycero-beta-D-manno-heptose 7-phosphate [RHEA:27489]

Pathway: D-glycero-D-manno-heptose 7-phosphate biosynthesis (carbohydrate biosynthesis) in Acidithiobacillus ferrooxidans ATCC 23270.
